Phosphatidylglycerol biosynthesis in Oxalicibacterium flavum

Class: Phospholipid metabolism. Proteins placed by automatic annotation (unreviewed entries).

Sub-pathway: phosphatidylglycerol from CDP-diacylglycerol
Step 2 of 2: phosphatidylglycerophosphatase (EC 3.1.3.27). Genes: GCM10007205_03700 (A0A8J2UL43)
  a 1,2-diacyl-sn-glycero-3-phospho-(1'-sn-glycero-3'-phosphate) + H2O = a 1,2-diacyl-sn-glycero-3-phospho-(1'-sn-glycerol) + phosphate [RHEA:33751]
